Organism: Petrotoga mexicana DSM 14811. Proteins placed by automatic annotation (unreviewed entries).

Member: molybdopterin molybdotransferase (EC 2.10.1.1). Genes: X927_01265 (A0A2K1PEF3), X927_01270 (A0A2K1PEG4)
  adenylyl-molybdopterin + molybdate = Mo-molybdopterin + AMP + H(+) [RHEA:35047]
Member: GTP 3',8-cyclase (EC 4.1.99.22). Genes: moaA (X927_01260, A0A2K1PEF2)
  GTP + AH2 + S-adenosyl-L-methionine = (8S)-3',8-cyclo-7,8-dihydroguanosine 5'-triphosphate + 5'-deoxyadenosine + L-methionine + A + H(+) [RHEA:49576]
Member: cyclic pyranopterin monophosphate synthase (EC 4.6.1.17). Genes: moaC (X927_01255, A0A2K1PEF7)
  (8S)-3',8-cyclo-7,8-dihydroguanosine 5'-triphosphate = cyclic pyranopterin phosphate + diphosphate [RHEA:49580]
Other members. Genes: X927_01245 (A0A2K1PEK9)

Pathway: molybdopterin biosynthesis (cofactor biosynthesis) in Petrotoga mexicana DSM 14811.
